Polypeptide chain elongation in Weissella muntiaci

Class: Protein biosynthesis. Proteins placed by automatic annotation (unreviewed entries).

Other members. Genes: efp (ESZ50_10460, A0A6C2C1V3)
